Phenylalanine, tyrosine and tryptophan biosynthesis - Candidatus Nitrosopelagicus brevis
KEGG pathway nbv00400
Organism: Candidatus Nitrosopelagicus brevis (Prokaryotes > Archaea > Nitrososphaerota > Nitrosopelagicus)
The steps and any description are KEGG's general ones. This genome's genes are matched to them by orthology.
Class: Metabolism > Amino acid metabolism

[Shikimate pathway, phosphoenolpyruvate + erythrose-4P => chorismate (module M00022, partly present)]
(1) Phosphoenolpyruvate + D-Erythrose 4-phosphate => 2-Dehydro-3-deoxy-D-arabino-heptonate 7-phosphate. Reaction R01826. No gene is listed for this step.
(2) 2-Dehydro-3-deoxy-D-arabino-heptonate 7-phosphate => 3-Dehydroquinate. Reaction R03083. No gene is listed for this step.
(3) 3-Dehydroquinate <=> 3-Dehydroshikimate. 3-Dehydroquinate <=> 3-Dehydroshikimate + H2O (R03084, EC 4.2.1.10). Catalysed by 3-dehydroquinate dehydratase I: aroD (T478_0477).
(4) 3-Dehydroshikimate <=> Shikimate. Reaction R02413. No gene is listed for this step.
(5) Shikimate => Shikimate 3-phosphate. ATP + Shikimate <=> ADP + Shikimate 3-phosphate (R02412, EC 2.7.1.71). Catalysed by shikimate kinase: T478_0475.
(6) Shikimate 3-phosphate <=> 5-O-(1-Carboxyvinyl)-3-phosphoshikimate. Phosphoenolpyruvate + Shikimate 3-phosphate <=> Orthophosphate + 5-O-(1-Carboxyvinyl)-3-phosphoshikimate (R03460, EC 2.5.1.19). Catalysed by 3-phosphoshikimate 1-carboxyvinyltransferase: aroA (T478_0474).
(7) 5-O-(1-Carboxyvinyl)-3-phosphoshikimate => Chorismate. 5-O-(1-Carboxyvinyl)-3-phosphoshikimate <=> Chorismate + Orthophosphate (R01714, EC 4.2.3.5). Catalysed by chorismate synthase: aroC (T478_0472).

[Tryptophan biosynthesis, chorismate => tryptophan (module M00023, partly present)]
(1) Chorismate => Anthranilate. Chorismate + Ammonia <=> Anthranilate + Pyruvate + H2O (R00985, EC 4.1.3.27). Catalysed by anthranilate synthase component I: T478_0787; anthranilate synthase component II: T478_0788. Alternatively: Chorismate + L-Glutamine <=> Anthranilate + Pyruvate + L-Glutamate (R00986, EC 4.1.3.27). Catalysed by anthranilate synthase component I: T478_0787; anthranilate synthase component II: T478_0788.
(2) Anthranilate <=> N-(5-Phospho-D-ribosyl)anthranilate. N-(5-Phospho-D-ribosyl)anthranilate + Diphosphate <=> Anthranilate + 5-Phospho-alpha-D-ribose 1-diphosphate (R01073, EC 2.4.2.18). Catalysed by anthranilate phosphoribosyltransferase: trpD (T478_0789).
(3) N-(5-Phospho-D-ribosyl)anthranilate <=> 1-(2-Carboxyphenylamino)-1-deoxy-D-ribulose 5-phosphate. Reaction R03509. No gene is listed for this step.
(4) 1-(2-Carboxyphenylamino)-1-deoxy-D-ribulose 5-phosphate <=> Indoleglycerol phosphate. Reaction R03508. No gene is listed for this step.
(5) Indoleglycerol phosphate <=> L-Tryptophan. L-Serine + Indoleglycerol phosphate <=> L-Tryptophan + D-Glyceraldehyde 3-phosphate + H2O (R02722, EC 4.2.1.20). Catalysed by tryptophan synthase alpha chain: trpA (T478_0792); tryptophan synthase beta chain: trpB (T478_0791).

[Tyrosine biosynthesis, chorismate => HPP => tyrosine (module M00025, partly present)]
(1) Chorismate <=> Prephenate (R01715, EC 5.4.99.5). Catalysed by chorismate mutase / prephenate dehydratase: T478_1278.
(2) Prephenate <=> 3-(4-Hydroxyphenyl)pyruvate. Prephenate + NAD+ <=> 3-(4-Hydroxyphenyl)pyruvate + CO2 + NADH + H+ (R01728, EC 1.3.1.12). Catalysed by prephenate dehydrogenase: T478_0470.
(3) 3-(4-Hydroxyphenyl)pyruvate <=> L-Tyrosine. L-Tyrosine + 2-Oxoglutarate <=> 3-(4-Hydroxyphenyl)pyruvate + L-Glutamate (R00734, EC 2.6.1.1, 2.6.1.9). Catalysed by aspartate aminotransferase: T478_0471; histidinol-phosphate aminotransferase: hisC (T478_1290).

[Further reactions]
* Prephenate => Phenylpyruvate. Prephenate <=> Phenylpyruvate + H2O + CO2 (R01373, EC 4.2.1.51). Catalysed by chorismate mutase / prephenate dehydratase: T478_1278.
* Phenylpyruvate <=> L-Phenylalanine. L-Phenylalanine + 2-Oxoglutarate <=> Phenylpyruvate + L-Glutamate (R00694, EC 2.6.1.1, 2.6.1.9). Catalysed by aspartate aminotransferase: T478_0471; histidinol-phosphate aminotransferase: hisC.
* L-Arogenate => L-Phenylalanine. L-Arogenate <=> L-Phenylalanine + H2O + CO2 (R00691, EC 4.2.1.51). Catalysed by chorismate mutase / prephenate dehydratase: T478_1278.
* Indoleglycerol phosphate <=> Indole. Indoleglycerol phosphate <=> Indole + D-Glyceraldehyde 3-phosphate (R02340, EC 4.2.1.20). Catalysed by tryptophan synthase alpha chain: trpA; tryptophan synthase beta chain: trpB.
* Indole => L-Tryptophan. L-Serine + Indole <=> L-Tryptophan + H2O (R00674, EC 4.2.1.20). Catalysed by tryptophan synthase alpha chain: trpA; tryptophan synthase beta chain: trpB.
* 6-Deoxy-5-ketofructose 1-phosphate + L-Aspartate 4-semialdehyde => 2-Amino-3,7-dideoxy-D-threo-hept-6-ulosonic acid. L-Aspartate 4-semialdehyde + 6-Deoxy-5-ketofructose 1-phosphate <=> 2-Amino-3,7-dideoxy-D-threo-hept-6-ulosonic acid + Hydroxypyruvaldehyde phosphate (R08568, EC 2.2.1.10). Catalysed by fructose-bisphosphate aldolase / 2-amino-3,7-dideoxy-D-threo-hept-6-ulosonate synthase: T478_0480.
* 2-Amino-3,7-dideoxy-D-threo-hept-6-ulosonic acid => 3-Dehydroquinate. 2-Amino-3,7-dideoxy-D-threo-hept-6-ulosonic acid + H2O + NAD+ <=> 3-Dehydroquinate + Ammonia + NADH + H+ (R08569, EC 1.4.1.24). Catalysed by 3-dehydroquinate synthase II: T478_0479.
